Glycine, serine and threonine metabolism in Geopsychrobacter electrodiphilus DSM 16401
Subsystem of EMBL GEMs Geopsychrobacter electrodiphilus DSM 16401, a genome-scale metabolic model of Geopsychrobacter electrodiphilus DSM 16401. It holds 5 reactions and 10 genes.
The model file names no subsystems; reactions are grouped by the subsystem or pathway that their identifiers have in BiGG, VMH, KEGG or MetaCyc, so a group may be only a fragment of its pathway.

1. Betaine-aldehyde dehydrogenase, EC 1.2.1.8
   Betaine aldehyde + H2O + NAD+ => Glycine betaine + 2 H+ + NADH  (cytosol)
   Genes: WP_020674682.1

2. Glycine-cleavage complex, EC 1.4.4.2
   Glycine + H+ + Lipoylprotein => CO2 + S Aminomethyldihydrolipoylprotein  (cytosol)
   Genes: WP_020675174.1 and WP_020676029.1 and WP_020676030.1 and WP_020676031.1

3. Dihydrolipoamide dehydrogenase
   NAD+ + Dihydrolipoyl carrier protein LarG => H+ + NADH + Lipoyl carrier protein LarG  (cytosol)
   Genes: WP_020675146.1 and WP_020676029.1

4. 2-Oxobutanoate dehydrogenase, cytosolic
   2-Oxobutanoate + CoA + NAD+ => CO2 + NADH + Propanoyl-CoA  (cytosol)
   Genes: WP_020674890.1 and WP_020674891.1 and WP_020674892.1 and WP_020675146.1

5. SER AL, EC 4.3.1.19
   L-Serine => H+ + Pyruvate + Ammonia  (cytosol)
   Genes: WP_020676505.1